Purine salvage in Poseidonibacter parvus LPB0137

Genome GCF_001956695.1 (Campylobacterota); 2 of 5 orthologous groups present.

- Apt, Adenine/guanine phosphoribosyltransferases (COG0503; EC 2.4.2.7): LPB137_RS04315 (WP_156981719.1, 186 aa)
  AMP + diphosphate = 5-phospho-alpha-D-ribose 1-diphosphate + adenine
- Hpt1, Hypoxanthine phosphoribosyltransferase (COG2236; EC  2.4.2.8;EC 2.4.2.22): LPB137_RS09650 (WP_076087490.1, 148 aa)
  IMP + diphosphate = hypoxanthine + 5-phospho-alpha-D-ribose 1-diphosphate; XMP + diphosphate = xanthine + 5-phospho-alpha-D-ribose 1-diphosphate
Not found in this genome: DeoD (COG0813), XapA (COG0005), HptA (COG0634)
